Oxidative Phosphorylation in Bacteroides paurosaccharolyticus JCM 15092
Subsystem of EMBL GEMs Bacteroides paurosaccharolyticus JCM 15092, a genome-scale metabolic model of Bacteroides paurosaccharolyticus JCM 15092. It holds 9 reactions and 8 genes.
The model file names no subsystems; reactions are grouped by the subsystem or pathway that their identifiers have in BiGG, VMH, KEGG or MetaCyc, so a group may be only a fragment of its pathway.

1. Calcium transport via ABC system, EC 3.6.3.8
   ATP [cytosol] + H2O [cytosol] + Calcium [extracellular space] -> ADP [cytosol] + Calcium [cytosol] + H+ [cytosol] + Phosphate [cytosol]
   Genes: WP_034541718.1

2. Cytochrome oxidase bd (ubiquinol-8: 2 protons)
   2 H+ [cytosol] + 0.5 O2 [cytosol] + Ubiquinol-8 [cytosol] -> H2O [cytosol] + Ubiquinone-8 [cytosol] + 2 H+ [extracellular space]
   Genes: WP_024993451.1 and WP_024993452.1

3. Cytochrome oxidase bd (ubiquinol-8: 2 protons) (periplasm)
   2 H+ [cytosol] + 0.5 O2 [cytosol] + Ubiquinol-8 [cytosol] -> H2O [cytosol] + Ubiquinone-8 [cytosol] + 2 H+ [periplasm]
   Genes: WP_024993451.1 and WP_024993452.1

4. NADH dehydrogenase (ubiquinone-8 )
   H+ + Nicotinamide adenine dinucleotide - reduced + Ubiquinone-8 -> Nicotinamide adenine dinucleotide + Ubiquinol-8  (cytosol)
   Genes: WP_024993908.1 or WP_024993999.1

5. NADPH Quinone Reductase (Ubiquinone-8)
   H+ + Nicotinamide adenine dinucleotide phosphate - reduced + Ubiquinone-8 -> Nicotinamide adenine dinucleotide phosphate + Ubiquinol-8  (cytosol)
   Genes: WP_024994291.1

6. NADPH Quinone Reductase (2-Demethylmenaquinone-8)
   2-Demethylmenaquinone 8 + H+ + Nicotinamide adenine dinucleotide phosphate - reduced -> 2-Demethylmenaquinol 8 + Nicotinamide adenine dinucleotide phosphate  (cytosol)
   Genes: WP_024994291.1

7. Thioredoxin reductase (NADPH), EC 1.8.1.9
   H+ + Nicotinamide adenine dinucleotide phosphate - reduced + Oxidized thioredoxin -> Nicotinamide adenine dinucleotide phosphate + Reduced thioredoxin  (cytosol)
   Genes: WP_024994082.1 or WP_034542008.1

8. Cytochrome oxidase bd (menaquinol-8: 2 protons) (periplasm)
   2 H+ [cytosol] + Menaquinol 8 [cytosol] + 0.5 O2 [cytosol] -> H2O [cytosol] + Menaquinone 8 [cytosol] + 2 H+ [periplasm]
   Genes: WP_024993451.1 and WP_024993452.1

9. NADPH Quinone Reductase (Menaquinone-8)
   H+ + Menaquinone 8 + Nicotinamide adenine dinucleotide phosphate - reduced -> Menaquinol 8 + Nicotinamide adenine dinucleotide phosphate  (cytosol)
   Genes: WP_024994291.1

Genes: WP_034541718.1, WP_024993451.1, WP_024993452.1, WP_024993908.1, WP_024993999.1, WP_024994291.1, WP_024994082.1, WP_034542008.1